Alpha-ribazole biosynthesis in Vibrio mimicus

Class: Nucleoside biosynthesis. Proteins placed by automatic annotation (unreviewed entries).

Sub-pathway: alpha-ribazole from 5,6-dimethylbenzimidazole
Step 1 of 2: nicotinate-nucleotide--dimethylbenzimidazole phosphoribosyltransferase (EC 2.4.2.21). Genes: cobT (AL544_019585, A0A2J9V2W7)
  5,6-dimethylbenzimidazole + nicotinate beta-D-ribonucleotide = alpha-ribazole 5'-phosphate + nicotinate + H(+) [RHEA:11196]
